Organism: Peptostreptococcus stomatis DSM 17678. Proteins placed by automatic annotation (unreviewed entries).

Sub-pathway: carbamoyl phosphate from bicarbonate
Step 1 of 1: carbamoyl-phosphate synthase (glutamine-hydrolyzing) (EC 6.3.5.5). Genes: carA (HMPREF0634_0752, E0E101)
  hydrogencarbonate + L-glutamine + 2 ATP + H2O = carbamoyl phosphate + L-glutamate + 2 ADP + phosphate + 2 H(+) [RHEA:18633]
  L-glutamine + H2O = L-glutamate + NH4(+) [RHEA:15889]
Step 1 of 1: carbamoyl-phosphate synthase (glutamine-hydrolyzing) (EC 6.3.5.5); carbamoyl-phosphate synthase (ammonia) (EC 6.3.4.16). Genes: carB (HMPREF0634_0753, E0E102)
  hydrogencarbonate + L-glutamine + 2 ATP + H2O = carbamoyl phosphate + L-glutamate + 2 ADP + phosphate + 2 H(+) [RHEA:18633]
  hydrogencarbonate + NH4(+) + 2 ATP = carbamoyl phosphate + 2 ADP + phosphate + 2 H(+) [RHEA:18029]

Sub-pathway: L-arginine from L-ornithine and carbamoyl phosphate
Step 2 of 3: argininosuccinate synthase (EC 6.3.4.5). Genes: argG (HMPREF0634_1034, E0E544)
  L-citrulline + L-aspartate + ATP = 2-(N(omega)-L-arginino)succinate + AMP + diphosphate + H(+) [RHEA:10932]
Step 3 of 3: argininosuccinate lyase (EC 4.3.2.1). Genes: argH (HMPREF0634_1033, E0E543)
  2-(N(omega)-L-arginino)succinate = fumarate + L-arginine [RHEA:24020]

Pathway: L-arginine biosynthesis (amino-acid biosynthesis) in Peptostreptococcus stomatis DSM 17678.
